A KEGG organism pathway
Organism: Rhinolophus hipposideros (lesser horseshoe bat) (Eukaryotes > Animals > Mammals > Chiroptera)
Genes are placed on KEGG's reference pathway by orthology. The organism may not use every step.
Only part of this genome's gene assignments is listed here.

[Interactions and regulation (reference wiring, genes placed by orthology)]
  CLTB/CLTC/CLTCL1 binds AP2A1 group (AP2A1, AP2A2, AP2B1, AP2M1, AP2S1).
  VAMP2 binds STX1A.
  Calcium cation binds SYT1.
  STX1A binds VAMP2.

[Genes]
  DNM3 (308487314): dynamin 1/3 [K01528; EC 3.6.5.5]
  DNM1 (308504640): dynamin 1/3 [K01528; EC 3.6.5.5]
  ATP6V1H (308506940): V-type H+-transporting ATPase subunit H [K02144]
  ATP6V1B1 (308505580): V-type H+-transporting ATPase subunit B [K02147]
  ATP6V1B2 (308509102): V-type H+-transporting ATPase subunit B [K02147]
  ATP6V1C2 (308506271): V-type H+-transporting ATPase subunit C [K02148]
  ATP6V1C1 (308506608): V-type H+-transporting ATPase subunit C [K02148]
  ATP6V1D (308498199): V-type H+-transporting ATPase subunit D [K02149]
  ATP6V1E1 (308502118): V-type H+-transporting ATPase subunit E [K02150]
  ATP6V1E2 (308505672): V-type H+-transporting ATPase subunit E [K02150]
  ATP6V1G3 (308493255): V-type H+-transporting ATPase subunit G [K02152]
  LOC308494973 (308494973): V-type H+-transporting ATPase subunit G [K02152]
  ATP6V1G2 (308495099): V-type H+-transporting ATPase subunit G [K02152]
  ATP6V1G1 (308504536): V-type H+-transporting ATPase subunit G [K02152]
  LOC308506635 (308506635): V-type H+-transporting ATPase subunit G [K02152]
  ATP6V0E1 (308491772): V-type H+-transporting ATPase subunit e [K02153]
  ATP6V0E2 (308492999): V-type H+-transporting ATPase subunit e [K02153]
  ATP6V0A1 (308488916): V-type H+-transporting ATPase subunit a [K02154]
  ATP6V0A2 (308492369): V-type H+-transporting ATPase subunit a [K02154]
  ATP6V0A4 (308492812): V-type H+-transporting ATPase subunit a [K02154]
  TCIRG1 (308503143): V-type H+-transporting ATPase subunit a [K02154]
  ATP6V0B (308501443): V-type H+-transporting ATPase 21kDa proteolipid subunit [K03661]
  STX1A (308499906): syntaxin 1A [K04560]
  CLTB (308491384): clathrin light chain B [K04645]
  CLTC (308488828): clathrin heavy chain [K04646]
  CLTCL1 (308492677): clathrin heavy chain [K04646]
  CACNA1B (308505333): voltage-dependent calcium channel N type alpha-1B [K04849]
  SLC6A2 (308490540): solute carrier family 6 (neurotransmitter transporter, noradrenalin) member 2 [K05035]
  SLC6A3 (308499910): solute carrier family 6 (neurotransmitter transporter, dopamine) member 3 [K05036]
  SLC6A9 (308500450): solute carrier family 6 (neurotransmitter transporter, glycine) member 5/9 [K05038]
  SLC6A5 (308503198): solute carrier family 6 (neurotransmitter transporter, glycine) member 5/9 [K05038]
  SLC1A7 (308501099): solute carrier family 1 (glutamate transporter), member 7 [K05618]
  RAB3A (308509178): Ras-related protein Rab-3A [K07882]
  AP2A1 (308489793): AP-2 complex subunit alpha [K11824]
  AP2A2 (308503296): AP-2 complex subunit alpha [K11824]
  AP2B1 (308488122): AP-2 complex subunit beta-1 [K11825]
  AP2M1 (308505198): AP-2 complex subunit mu-1 [K11826]
  AP2S1 (308490182): AP-2 complex subunit sigma-1 [K11827]
  VAMP2 (308489165): vesicle-associated membrane protein 2 [K13504]
  SLC32A1 (308491315): solute carrier family 32 (vesicular inhibitory amino acid transporter) [K15015]
  SYT1 (308502008): synaptotagmin-1 [K15290]
  UNC13C (308497328): protein unc-13 A/B/C [K15293]
  UNC13A (308509503): protein unc-13 A/B/C [K15293]

Name of this pathway: Synaptic vesicle cycle - Rhinolophus hipposideros (lesser horseshoe bat)
KEGG pathway rhii04721
Class: Organismal Systems > Nervous system
